Organism: Acetonema longum DSM 6540. Proteins placed by automatic annotation (unreviewed entries).

Sub-pathway: GMP from XMP (L-Gln route)
Step 1 of 1: GMP synthase (glutamine-hydrolyzing) (EC 6.3.5.2). Genes: guaA (ALO_08695, F7NI41)
  XMP + L-glutamine + ATP + H2O = GMP + L-glutamate + AMP + diphosphate + 2 H(+) [RHEA:11680]

Pathway: GMP biosynthesis (purine metabolism) in Acetonema longum DSM 6540.
